D-Glutamine and D-glutamate metabolism in unclassified Ruminococcaceae (metagenomic species pangenome msp_1422)
Subsystem of Gut microbiome atlas model msp_1422, a genome-scale metabolic model of unclassified Ruminococcaceae (metagenomic species pangenome msp_1422). It holds 3 reactions.
The model file names no subsystems; reactions are grouped by the subsystem or pathway that their identifiers have in BiGG, VMH, KEGG or MetaCyc, so a group may be only a fragment of its pathway.

- L-Glutamate ⇌ D-Glutamate in the cytosol. L-Glutamate racemase (EC 5.1.1.3), no gene assigned.
- ATP + D-Glutamate + UDP-N-acetylmuramoyl-L-alanine → ADP + Phosphate + H+ + UDP-N-acetylmuramoyl-L-alanyl-D-glutamate in the cytosol. UDP-N-acetylmuramoyl-L-alanine:D-glutamate ligase(ADP-forming) (EC 6.3.2.9), no gene assigned.
- ATP + L-Alanine + UDP-MurNAc → ADP + Phosphate + H+ + UDP-N-acetylmuramoyl-L-alanine in the cytosol. UDP-N-acetylmuramate:L-alanine ligase (ADP-forming) (EC 6.3.2.8), no gene assigned.